A KEGG organism pathway
Organism: Mycolicibacterium smegmatis MC2 155 (Prokaryotes > Bacteria > Actinomycetota > Mycolicibacterium)
The steps and any description are KEGG's general ones. This genome's genes are matched to them by orthology.

Reaction sequence 1
1) Pyruvate => (S)-2-Acetolactate. (S)-2-Acetolactate + CO2 <=> 2 Pyruvate (R00226, EC 2.2.1.6). Catalysed by acetolactate synthase I/II/III large subunit: MSMEI_1452, ilvB (MSMEI_2312), ilvX (MSMEI_4247), MSMEI_4350; acetolactate synthase I/III small subunit: ilvH (MSMEI_2313).
2) (S)-2-Acetolactate <=> 3-Hydroxy-3-methyl-2-oxobutanoic acid (R05071, EC 1.1.1.86). Catalysed by ketol-acid reductoisomerase: ilvC (MSMEI_2314).
3) 3-Hydroxy-3-methyl-2-oxobutanoic acid <=> (R)-2,3-Dihydroxy-3-methylbutanoate. (R)-2,3-Dihydroxy-3-methylbutanoate + NADP+ <=> 3-Hydroxy-3-methyl-2-oxobutanoic acid + NADPH + H+ (R04440, EC 1.1.1.86). Catalysed by ketol-acid reductoisomerase: ilvC.
  Alternative to steps 2-3: (S)-2-Acetolactate => (R)-2,3-Dihydroxy-3-methylbutanoate. (R)-2,3-Dihydroxy-3-methylbutanoate + NADP+ <=> (S)-2-Acetolactate + NADPH + H+ (R04439, EC 1.1.1.86). Catalysed by ketol-acid reductoisomerase: ilvC.
4) (R)-2,3-Dihydroxy-3-methylbutanoate => 3-Methyl-2-oxobutanoic acid. (R)-2,3-Dihydroxy-3-methylbutanoate <=> 3-Methyl-2-oxobutanoic acid + H2O (R04441, EC 4.2.1.9). Catalysed by dihydroxy-acid dehydratase: ilvD (MSMEI_0222), MSMEI_0469, MSMEI_1252.
5) 3-Methyl-2-oxobutanoic acid => L-Valine. L-Valine + 2-Oxoglutarate <=> 3-Methyl-2-oxobutanoic acid + L-Glutamate (R01214, EC 2.6.1.42). Catalysed by branched-chain amino acid aminotransferase: ilvE (MSMEI_4176).
6) New starting compound: 2-Oxobutanoate => (S)-2-Aceto-2-hydroxybutanoate. Pyruvate + 2-Oxobutanoate <=> (S)-2-Aceto-2-hydroxybutanoate + CO2 (R08648, EC 2.2.1.6). Catalysed by acetolactate synthase I/II/III large subunit: MSMEI_1452, ilvB, ilvX, MSMEI_4350; acetolactate synthase I/III small subunit: ilvH.
7) (S)-2-Aceto-2-hydroxybutanoate <=> (R)-3-Hydroxy-3-methyl-2-oxopentanoate (R05069, EC 1.1.1.86). Catalysed by ketol-acid reductoisomerase: ilvC.
8) (R)-3-Hydroxy-3-methyl-2-oxopentanoate <=> (R)-2,3-Dihydroxy-3-methylpentanoate. (R)-2,3-Dihydroxy-3-methylpentanoate + NADP+ <=> (R)-3-Hydroxy-3-methyl-2-oxopentanoate + NADPH + H+ (R05068, EC 1.1.1.86). Catalysed by ketol-acid reductoisomerase: ilvC.
9) (R)-2,3-Dihydroxy-3-methylpentanoate => (S)-3-Methyl-2-oxopentanoic acid. (R)-2,3-Dihydroxy-3-methylpentanoate <=> (S)-3-Methyl-2-oxopentanoic acid + H2O (R05070, EC 4.2.1.9). Catalysed by dihydroxy-acid dehydratase: ilvD, MSMEI_0469, MSMEI_1252.
10) (S)-3-Methyl-2-oxopentanoic acid => L-Isoleucine. L-Isoleucine + 2-Oxoglutarate <=> (S)-3-Methyl-2-oxopentanoic acid + L-Glutamate (R02199, EC 2.6.1.42). Catalysed by branched-chain amino acid aminotransferase: ilvE.

Reaction sequence 2
1) 3-Methyl-2-oxobutanoic acid + Acetyl-CoA => alpha-Isopropylmalate. alpha-Isopropylmalate + CoA <=> Acetyl-CoA + 3-Methyl-2-oxobutanoic acid + H2O (R01213, EC 2.3.3.13). Catalysed by 2-isopropylmalate synthase: leuA (MSMEI_6108).
2) alpha-Isopropylmalate <=> (2R,3S)-3-Isopropylmalate. alpha-Isopropylmalate <=> 2-Isopropylmaleate + H2O (R03968, EC 4.2.1.33). Catalysed by 3-isopropylmalate/(R)-2-methylmalate dehydratase large subunit: leuC (MSMEI_2327), MSMEI_2445, MSMEI_6671; 3-isopropylmalate/(R)-2-methylmalate dehydratase small subunit: leuD (MSMEI_2328), MSMEI_2444, MSMEI_6670. Then: (2R,3S)-3-Isopropylmalate <=> 2-Isopropylmaleate + H2O (R04001, EC 4.2.1.33). Catalysed by 3-isopropylmalate/(R)-2-methylmalate dehydratase large subunit: leuC, MSMEI_2445, MSMEI_6671; 3-isopropylmalate/(R)-2-methylmalate dehydratase small subunit: leuD, MSMEI_2444, MSMEI_6670.
3) (2R,3S)-3-Isopropylmalate => 4-Methyl-2-oxopentanoate. (2R,3S)-3-Isopropylmalate + NAD+ <=> (2S)-2-Isopropyl-3-oxosuccinate + NADH + H+ (R04426, EC 1.1.1.85). Catalysed by 3-isopropylmalate dehydrogenase: leuB (MSMEI_2319), MSMEI_3200. Then: 4-Methyl-2-oxopentanoate + CO2 <=> (2S)-2-Isopropyl-3-oxosuccinate (R01652). Non-enzymatic.

Reaction sequence 3 (genes listed for only part of it)
1) Pyruvate => (R)-2-Methylmalate. Reaction R07399. No gene is listed for this step.
2) (R)-2-Methylmalate => 2-Methylmaleate. (R)-2-Methylmalate <=> 2-Methylmaleate + H2O (R03896, EC 4.2.1.35). Catalysed by 3-isopropylmalate/(R)-2-methylmalate dehydratase large subunit: leuC, MSMEI_2445, MSMEI_6671; 3-isopropylmalate/(R)-2-methylmalate dehydratase small subunit: leuD, MSMEI_2444, MSMEI_6670.
3) 2-Methylmaleate => D-erythro-3-Methylmalate. 2-Methylmaleate + H2O <=> D-erythro-3-Methylmalate (R03898, EC 4.2.1.35). Catalysed by 3-isopropylmalate/(R)-2-methylmalate dehydratase large subunit: leuC, MSMEI_2445, MSMEI_6671; 3-isopropylmalate/(R)-2-methylmalate dehydratase small subunit: leuD, MSMEI_2444, MSMEI_6670.
4) D-erythro-3-Methylmalate => 2-Oxobutanoate. 2-Oxobutanoate + CO2 + NADH + H+ <=> D-erythro-3-Methylmalate + NAD+ (R00994, EC 1.1.1.85). Catalysed by 3-isopropylmalate dehydrogenase: leuB, MSMEI_3200.

Further reactions
  L-Threonine => 2-Oxobutanoate. L-Threonine <=> 2-Oxobutanoate + Ammonia (R00996, EC 4.3.1.19). Catalysed by threonine dehydratase: ilvA (MSMEI_3101), MSMEI_3453.
  3-Methyl-2-oxobutanoic acid <=> L-Valine. L-Valine + Pyruvate <=> 3-Methyl-2-oxobutanoic acid + L-Alanine (R01215, EC 2.6.1.66). Catalysed by alanine-synthesizing transaminase: aspC (MSMEI_0671).
  L-Leucine <=> 4-Methyl-2-oxopentanoate. L-Leucine + 2-Oxoglutarate <=> 4-Methyl-2-oxopentanoate + L-Glutamate (R01090, EC 2.6.1.42). Catalysed by branched-chain amino acid aminotransferase: ilvE.

This pathway is Valine, leucine and isoleucine biosynthesis - Mycolicibacterium smegmatis MC2 155.
KEGG pathway msg00290
Class: Metabolism > Amino acid metabolism

Modules complete in this genome
  Valine/isoleucine biosynthesis, pyruvate => valine / 2-oxobutanoate => isoleucine (M00019)
  Isoleucine biosynthesis, threonine => 2-oxobutanoate => isoleucine (M00570)
  Leucine biosynthesis, 2-oxoisovalerate => 2-oxoisocaproate (M00432)
